Organism: Ancylomarina longa. Proteins placed by automatic annotation (unreviewed entries).

Member: nitrite reductase (cytochrome; ammonia-forming) (EC 1.7.2.2). Genes: nrfA (DLK05_14385, A0A434AFU9)
  6 Fe(III)-[cytochrome c] + NH4(+) + 2 H2O = 6 Fe(II)-[cytochrome c] + nitrite + 8 H(+) [RHEA:13089]

Pathway: nitrate reduction (assimilation) (nitrogen metabolism) in Ancylomarina longa.
